EEF1B2: predicted functional interactions
Reactome functional interaction network. Organism: Homo sapiens.

EEF1B2 has a predicted functional interaction (classifier score) with EEF1A1P5 (0.89), EEF1A2 (0.95), HARS1 (0.91), RPL10A (0.90), RPL7A (0.98), RPS2 (0.96), RPS26 (0.89), VARS1 (0.93).